Organism: Oryza sativa ssp. japonica
Source: MapMan bin assignment (PLAZA 5.0)

Genes assigned to this bin (2):
- LOC4331034 (uncharacterized LOC4331034)
- LOC4336869 (uncharacterized LOC4336869)

MapMan bin: RNA biosynthesis > organelle machinery > RNA polymerase activities > plastid-encoded RNA polymerase (PEP) complex > regulatory co-factor components > component TAC17
Identifier: 15.6.1.2.3.7
Parent bin: RNA biosynthesis > organelle machinery > RNA polymerase activities > plastid-encoded RNA polymerase (PEP) complex > regulatory co-factor components
